Sulfate activation for sulfonation

Organism: Brassica juncea
Source: Plant Reactome R-BJU-1119529; GO: 3'-phosphoadenosine 5'-phosphosulfate biosynthetic process (GO:0050428)

Inferred computationally, by protein orthology, from the curated rice pathway; names of forms and residue numbers follow that pathway's proteins.

Part of: Inorganic nutrients metabolism

Steps:

1. sulfate+ATP->diphosphate+adenosine 5'-phosphosulfate
Equation: ATP + SO4(2-) -> APS + diphosphate
Location: plastid stroma
Enzyme or catalyst: sulfate adenylyltransferase, sulfate adenylyltransferase (ATP) activity (EC 2.7.7.4)
Where:
  SO4(2-) = sulfate
  APS = 5'-adenylyl sulfate(2-)
  sulfate adenylyltransferase = any of BjuB01g17070S, Homologues of sulfate adenylyltransferase (LOC_OS04G02050.1)
  Homologues of sulfate adenylyltransferase (LOC_OS04G02050.1) = any of BjuB04g25290S, BjuA08g24610S, BjuB03g51840S

Genes (4): BjuA08g24610S, BjuB01g17070S, BjuB03g51840S, BjuB04g25290S